RNA biosynthesis > RNA polymerase II-dependent transcription > transcription termination > R-loop removal
Utricularia gibba, MapMan bin assignment (PLAZA 5.0)

Identifier: 15.3.6.2
Parent bin: RNA biosynthesis > RNA polymerase II-dependent transcription > transcription termination
Child terms with annotated genes: RNA biosynthesis > RNA polymerase II-dependent transcription > transcription termination > R-loop removal > R-loop reader protein (ALBA1/2) (5); RNA biosynthesis > RNA polymerase II-dependent transcription > transcription termination > R-loop removal > plastidial DNA:RNA hybrid helicase (RHON1) (1)

RNA biosynthesis > RNA polymerase II-dependent transcription > transcription termination > R-loop removal > R-loop reader protein (ALBA1/2) (5):
- unitig_0.g2730
- unitig_699.g19241
- unitig_699.g19824
- unitig_747.g21295
- unitig_748.g7148

RNA biosynthesis > RNA polymerase II-dependent transcription > transcription termination > R-loop removal > plastidial DNA:RNA hybrid helicase (RHON1) (1):
- unitig_8.g3734
